Nucleotide Salvage Pathway in Mycoplasma mycoides subsp mycoides SC str PG1
Subsystem of EMBL GEMs Mycoplasma mycoides subsp mycoides SC str PG1, a genome-scale metabolic model of Mycoplasma mycoides subsp mycoides SC str PG1. It holds 59 reactions and 22 genes.
The model file names no subsystems; reactions are grouped by the subsystem or pathway that their identifiers have in BiGG, VMH, KEGG or MetaCyc, so a group may be only a fragment of its pathway.

1. Adenylate kinase, EC 2.7.4.3
   AMP + ATP ⇌ 2 ADP  (cytosol)
   Genes: NP_975701.1

2. Adentylate kinase (GTP), EC 2.7.4.4
   AMP + GTP ⇌ ADP + GDP  (cytosol)
   Genes: NP_975701.1

3. Adenosine kinase, EC 2.7.1.74
   Adenosine + ATP → ADP + AMP + H+  (cytosol)
   Genes: NP_975379.1 or NP_975701.1

4. ATP amine hydrolysis (spontaneous), EC 3.5.4.18
   ATP + H+ + H2O → ITP + Ammonium  (cytosol)
   Genes: none (spontaneous)

5. Adentylate kinase (ITP)
   AMP + ITP ⇌ ADP + IDP  (cytosol)
   Genes: NP_975701.1

6. Nucleoside-triphosphatase (ITP), EC 3.6.1.5
   H2O + ITP → H+ + IDP + Phosphate  (cytosol)
   Genes: NP_975305.1

7. Nucleoside triphosphate pyrophosphorylase (itp), EC 3.6.1.8
   H2O + ITP → H+ + IMP + Diphosphate  (cytosol)
   Genes: NP_975596.1

8. CMP nucleosidase, EC 3.2.2.10
   CMP + H2O → Cytosine + Alpha-D-Ribose 5-phosphate  (cytosol)

9. Cytosine deaminase, EC 3.5.4.1
   Cytosine + H+ + H2O → Ammonium + Uracil  (cytosol)
   Genes: NP_975060.1

10. Deoxyuridine phosphorylase, EC 2.4.2.4
   Deoxyuridine + Phosphate ⇌ 2-Deoxy-D-ribose 1-phosphate + Uracil  (cytosol)
   Genes: NP_975803.1 or NP_975808.1

11. Purine-nucleoside phosphorylase (Deoxyadenosine), EC 2.4.2.1
   Deoxyadenosine + Phosphate ⇌ 2-Deoxy-D-ribose 1-phosphate + Adenine  (cytosol)
   Genes: NP_975808.1

12. Purine-nucleoside phosphorylase (Deoxyguanosine), EC 2.4.2.4
   Deoxyguanosine + Phosphate ⇌ 2-Deoxy-D-ribose 1-phosphate + Guanine  (cytosol)
   Genes: NP_975808.1

13. Purine-nucleoside phosphorylase (Deoxyinosine), EC 2.4.2.4
   Deoxyinosine + Phosphate ⇌ 2-Deoxy-D-ribose 1-phosphate + Hypoxanthine  (cytosol)
   Genes: NP_975808.1

14. Thymidine phosphorylase, EC 2.4.2.4
   Phosphate + Thymidine ⇌ 2-Deoxy-D-ribose 1-phosphate + Thymine  (cytosol)
   Genes: NP_975803.1

15. Hypoxanthine phosphoribosyltransferase (Hypoxanthine), EC 2.4.2.8
   Hypoxanthine + 5-Phospho-alpha-D-ribose 1-diphosphate → IMP + Diphosphate  (cytosol)
   Genes: NP_975255.1 or NP_975819.1

16. Purine-nucleoside phosphorylase (Inosine), EC 2.4.2.15
   Inosine + Phosphate ⇌ Hypoxanthine + Alpha-D-Ribose 1-phosphate  (cytosol)
   Genes: NP_975808.1

17. Purine-nucleoside phosphorylase (Adenosine), EC 2.4.2.1
   Adenosine + Phosphate ⇌ Adenine + Alpha-D-Ribose 1-phosphate  (cytosol)
   Genes: NP_975808.1

18. Adenine phosphoribosyltransferase, EC 2.4.2.8
   Adenine + 5-Phospho-alpha-D-ribose 1-diphosphate → AMP + Diphosphate  (cytosol)
   Genes: NP_975460.1

19. Purine-nucleoside phosphorylase (Guanosine), EC 2.4.2.15
   Guanosine + Phosphate ⇌ Guanine + Alpha-D-Ribose 1-phosphate  (cytosol)
   Genes: NP_975808.1

20. Guanine phosphoribosyltransferase, EC 2.4.2.8
   Guanine + 5-Phospho-alpha-D-ribose 1-diphosphate → GMP + Diphosphate  (cytosol)
   Genes: NP_975255.1 or NP_975460.1 or NP_975819.1

21. Guanylate kinase (GMP:ATP), EC 2.7.4.8
   ATP + GMP ⇌ ADP + GDP  (cytosol)
   Genes: NP_975219.1

22. Purine-nucleoside phosphorylase (Xanthosine), EC 2.4.2.1
   Phosphate + Xanthosine ⇌ Alpha-D-Ribose 1-phosphate + Xanthine  (cytosol)
   Genes: NP_975808.1

23. Pyrimidine-nucleoside phosphorylase (uracil), EC 2.4.2.3
   Phosphate + Uridine ⇌ Alpha-D-Ribose 1-phosphate + Uracil  (cytosol)
   Genes: NP_975803.1

24. Uracil phosphoribosyltransferase, EC 2.4.2.9
   5-Phospho-alpha-D-ribose 1-diphosphate + Uracil → Diphosphate + UMP  (cytosol)
   Genes: NP_975862.1

25. UMP kinase, EC 2.7.4.4
   ATP + UMP ⇌ ADP + UDP  (cytosol)
   Genes: NP_975397.1 or NP_975582.1

26. ATP:cytidine 5'-phosphotransferase, EC 2.7.1.48
   ATP + Cytidine → ADP + CMP + H+  (cytosol)
   Genes: NP_975536.1

27. Cytidine kinase (GTP), EC 2.7.1.48
   Cytidine + GTP → CMP + GDP + H+  (cytosol)
   Genes: NP_975536.1

28. Cytidylate kinase (CMP), EC 2.7.4.25
   ATP + CMP ⇌ ADP + CDP  (cytosol)
   Genes: NP_975397.1

29. Ribonucleoside-diphosphate reductase (CDP), EC 1.17.4.1
   CDP + Reduced thioredoxin → DCDP + H2O + Oxidized thioredoxin  (cytosol)
   Genes: NP_975082.1 or (NP_975823.1 and NP_975825.1)

30. Cytidylate kinase (dCMP), EC 2.7.4.25
   ATP + DCMP ⇌ ADP + DCDP  (cytosol)
   Genes: NP_975397.1

31. Deoxyadenylate kinase, EC 2.7.4.3
   ATP + DAMP ⇌ ADP + DADP  (cytosol)
   Genes: NP_975701.1

32. Deoxyguanylate kinase (dGMP:ATP), EC 2.7.4.8
   ATP + DGMP ⇌ ADP + DGDP  (cytosol)
   Genes: NP_975219.1

33. Deoxyuridine kinase (ATP:Deoxyuridine), EC 2.7.1.21
   ATP + Deoxyuridine → ADP + DUMP + H+  (cytosol)
   Genes: NP_975152.1

34. Thymidylate synthase, EC 2.1.1.45
   DUMP + 5,10-Methylenetetrahydrofolate → 7,8-Dihydrofolate + DTMP  (cytosol)
   Genes: NP_975510.1

35. DTMP kinase, EC 2.7.4.9
   ATP + DTMP ⇌ ADP + DTDP  (cytosol)
   Genes: NP_975057.1

36. Nucleoside-diphosphate kinase (ATP:dTDP), EC 2.7.4.6
   ATP + DTDP ⇌ ADP + DTTP  (cytosol)

37. Uridylate kinase (dUMP), EC 2.7.4.9
   ATP + DUMP ⇌ ADP + DUDP  (cytosol)
   Genes: NP_975057.1 or NP_975397.1 or NP_975582.1

38. Nucleoside-diphosphate kinase (ATP:dUDP), EC 2.7.4.6
   ATP + DUDP ⇌ ADP + DUTP  (cytosol)

39. GTP amine hydrolysis (spontaneous)
   GTP + H+ + H2O → Ammonium + XTP  (cytosol)
   Genes: none (spontaneous)

40. Nucleoside triphosphate pyrophosphorylase (xtp), EC 3.6.1.66
   H2O + XTP → H+ + Diphosphate + Xanthosine 5'-phosphate  (cytosol)
   Genes: NP_975596.1

41. 5'-nucleotidase (XMP), EC 3.1.3.5
   H2O + Xanthosine 5'-phosphate → Phosphate + Xanthosine  (cytosol)

42. Nucleoside-diphosphate kinase (ATP:UDP), EC 2.7.4.6
   ATP + UDP ⇌ ADP + UTP  (cytosol)

43. Ribonucleoside triphosphate reductase  UTP, EC 1.17.4.2
   Reduced thioredoxin + UTP → DUTP + H2O + Oxidized thioredoxin  (cytosol)
   Genes: NP_975082.1

44. Nicotinate-nucleotide adenylyltransferase, EC 2.7.7.18
   ATP + H+ + Nicotinate D-ribonucleotide ⇌ Deamino-NAD+ + Diphosphate  (cytosol)
   Genes: NP_975428.1

45. 5'-nucleotidase (dGMP), EC 3.1.3.89
   DGMP + H2O → Deoxyguanosine + Phosphate  (cytosol)

46. Nucleoside-triphosphatase (GTP), EC 3.6.5.6
   GTP + H2O → GDP + H+ + Phosphate  (cytosol)
   Genes: NP_975305.1

47. Nucleoside-triphosphatase (CTP), EC 3.6.1.5
   CTP + H2O → CDP + H+ + Phosphate  (cytosol)
   Genes: NP_975305.1

48. Ribonucleoside-diphosphate reductase (ADP), EC 1.17.4.1
   ADP + Reduced thioredoxin → DADP + H2O + Oxidized thioredoxin  (cytosol)
   Genes: NP_975082.1

49. Ribonucleoside-diphosphate reductase (GDP), EC 1.17.4.1
   GDP + Reduced thioredoxin → DGDP + H2O + Oxidized thioredoxin  (cytosol)
   Genes: NP_975082.1 or (NP_975823.1 and NP_975825.1)

50. Ribonucleoside-diphosphate reductase (UDP), EC 1.17.4.1
   Reduced thioredoxin + UDP → DUDP + H2O + Oxidized thioredoxin  (cytosol)
   Genes: NP_975082.1

51. Ribonucleoside triphosphate reductase  ATP, EC 1.17.4.2
   ATP + Reduced thioredoxin → DATP + H2O + Oxidized thioredoxin  (cytosol)
   Genes: NP_975082.1

52. DATP amine hydrolysis (spontaneous)
   DATP + H+ + H2O → DITP + Ammonium  (cytosol)
   Genes: none (spontaneous)

53. Nucleoside triphosphate pyrophosphorylase (ditp), EC 3.6.1.66
   DITP + H2O → DIMP + H+ + Diphosphate  (cytosol)
   Genes: NP_975596.1

54. 5'-nucleotidase (dIMP)
   DIMP + H2O → Deoxyinosine + Phosphate  (cytosol)

55. Ribonucleoside triphosphate reductase  GTP, EC 1.17.4.2
   GTP + Reduced thioredoxin → DGTP + H2O + Oxidized thioredoxin  (cytosol)
   Genes: NP_975082.1

56. Ribonucleoside triphosphate reductase  CTP, EC 1.17.4.2
   CTP + Reduced thioredoxin → DCTP + H2O + Oxidized thioredoxin  (cytosol)
   Genes: NP_975082.1

57. Thymidine kinase (ATP:thymidine), EC 2.7.1.21
   ATP + Thymidine → ADP + DTMP + H+  (cytosol)
   Genes: NP_975152.1

58. Uridine kinase  ATPUridine, EC 2.7.1.48
   ATP + Uridine → ADP + H+ + UMP  (cytosol)
   Genes: NP_975536.1

59. Uridine kinase (GTP:Uridine), EC 2.7.1.48
   GTP + Uridine → GDP + H+ + UMP  (cytosol)
   Genes: NP_975536.1